L-fucose degradation in Posidoniimonas corsicana

Class: Carbohydrate degradation. Proteins placed by automatic annotation (unreviewed entries).

Sub-pathway: L-lactaldehyde and glycerone phosphate from L-fucose
Step 1 of 3: L-fucose isomerase (EC 5.3.1.25). Genes: fucI (KOR34_02700, A0A5C5VC11)
  L-fucose = L-fuculose [RHEA:17233]
